Pentose phosphate pathway in Neogale vison

Class: Carbohydrate degradation. Proteins placed by automatic annotation (unreviewed entries).

Sub-pathway: D-ribose 5-phosphate from D-ribulose 5-phosphate (non-oxidative stage)
Step 1 of 1: ribose-5-phosphate isomerase (EC 5.3.1.6). Genes: ENSNVIG00000017544.1 (A0A8C7ETK2)
  aldehydo-D-ribose 5-phosphate = D-ribulose 5-phosphate [RHEA:14657]

Sub-pathway: D-glyceraldehyde 3-phosphate and beta-D-fructose 6-phosphate from D-ribose 5-phosphate and D-xylulose 5-phosphate (non-oxidative stage)
Step 2 of 3: transaldolase (EC 2.2.1.2). Genes: ENSNVIG00000006068.1 (A0A8C7AI63)
  D-sedoheptulose 7-phosphate + D-glyceraldehyde 3-phosphate = D-erythrose 4-phosphate + beta-D-fructose 6-phosphate [RHEA:17053]

Sub-pathway: D-ribulose 5-phosphate from D-glucose 6-phosphate (oxidative stage)
Step 1 of 3: glucose-6-phosphate dehydrogenase (NADP(+)) (EC 1.1.1.49); glucose-6-phosphate dehydrogenase [NAD(P)(+)] (EC 1.1.1.363). Genes: ENSNVIG00000015003.1 (A0A8C7B9U8)
  D-glucose 6-phosphate + NADP(+) = 6-phospho-D-glucono-1,5-lactone + NADPH + H(+) [RHEA:15841]
Step 2 of 3: 6-phosphogluconolactonase (EC 3.1.1.31). Genes: 6PGL (U6D5B9), PGLS (A0A8C7BC59)
  6-phospho-D-glucono-1,5-lactone + H2O = 6-phospho-D-gluconate + H(+) [RHEA:12556]
Step 2 of 3: 6-phosphogluconolactonase (EC 3.1.1.31); glucose-6-phosphate dehydrogenase (NADP(+)) (EC 1.1.1.49); glucose-6-phosphate dehydrogenase [NAD(P)(+)] (EC 1.1.1.363); glucose 1-dehydrogenase [NAD(P)(+)] (EC 1.1.1.47). Genes: G6PE (U6CXF7)
  6-phospho-D-glucono-1,5-lactone + H2O = 6-phospho-D-gluconate + H(+) [RHEA:12556]
  D-glucose 6-phosphate + NADP(+) = 6-phospho-D-glucono-1,5-lactone + NADPH + H(+) [RHEA:15841]
  D-glucose 6-phosphate + NAD(+) = 6-phospho-D-glucono-1,5-lactone + NADH + H(+) [RHEA:38215]
  D-glucose + NADP(+) = D-glucono-1,5-lactone + NADPH + H(+) [RHEA:14405]
  D-glucose 6-sulfate + NADP(+) = 6-sulfo-D-glucono-1,5-lactone + NADPH + H(+) [RHEA:62080]
  2-deoxy-D-glucose 6-phosphate + NADP(+) = 2-deoxy-6-phospho-D-glucono-1,5-lactone + NADPH + H(+) [RHEA:62068]
  D-galactose 6-phosphate + NAD(+) = 6-phospho-D-galactono-1,5-lactone + NADH + H(+) [RHEA:62076]
  2-deoxy-D-glucose 6-phosphate + NAD(+) = 2-deoxy-6-phospho-D-glucono-1,5-lactone + NADH + H(+) [RHEA:62064]
  D-galactose 6-phosphate + NADP(+) = 6-phospho-D-galactono-1,5-lactone + NADPH + H(+) [RHEA:62072]
  D-glucose + NAD(+) = D-glucono-1,5-lactone + NADH + H(+) [RHEA:14293]
  D-glucosamine 6-phosphate + NADP(+) = 2-amino-2-deoxy-6-phospho-D-glucono-1,5-lactone + NADPH + 2 H(+) [RHEA:62088]
Step 2 of 3: 6-phosphogluconolactonase (EC 3.1.1.31); glucose-6-phosphate dehydrogenase (NADP(+)) (EC 1.1.1.49); glucose-6-phosphate dehydrogenase [NAD(P)(+)] (EC 1.1.1.363); glucose 1-dehydrogenase [NAD(P)(+)] (EC 1.1.1.47). Genes: H6PD (A0A8C7AG27)
  6-phospho-D-glucono-1,5-lactone + H2O = 6-phospho-D-gluconate + H(+) [RHEA:12556]
  D-glucose 6-phosphate + NADP(+) = 6-phospho-D-glucono-1,5-lactone + NADPH + H(+) [RHEA:15841]
  D-glucose 6-phosphate + NAD(+) = 6-phospho-D-glucono-1,5-lactone + NADH + H(+) [RHEA:38215]
  D-glucose + NADP(+) = D-glucono-1,5-lactone + NADPH + H(+) [RHEA:14405]
  D-glucose 6-sulfate + NADP(+) = 6-sulfo-D-glucono-1,5-lactone + NADPH + H(+) [RHEA:62080]
  D-galactose 6-phosphate + NAD(+) = 6-phospho-D-galactono-1,5-lactone + NADH + H(+) [RHEA:62076]
  2-deoxy-D-glucose 6-phosphate + NAD(+) = 2-deoxy-6-phospho-D-glucono-1,5-lactone + NADH + H(+) [RHEA:62064]
  D-galactose 6-phosphate + NADP(+) = 6-phospho-D-galactono-1,5-lactone + NADPH + H(+) [RHEA:62072]
  D-glucosamine 6-phosphate + NADP(+) = 2-amino-2-deoxy-6-phospho-D-glucono-1,5-lactone + NADPH + 2 H(+) [RHEA:62088]
  D-glucose + NAD(+) = D-glucono-1,5-lactone + NADH + H(+) [RHEA:14293]
  2-deoxy-D-glucose 6-phosphate + NADP(+) = 2-deoxy-6-phospho-D-glucono-1,5-lactone + NADPH + H(+) [RHEA:62068]
Step 2 of 3: 6-phosphogluconolactonase (EC 3.1.1.31); glucose-6-phosphate dehydrogenase (NADP(+)) (EC 1.1.1.49); glucose-6-phosphate dehydrogenase [NAD(P)(+)] (EC 1.1.1.363); glucose 1-dehydrogenase [NAD(P)(+)] (EC 1.1.1.47). Genes: H6PD (A0A8C7AJ88)
  6-phospho-D-glucono-1,5-lactone + H2O = 6-phospho-D-gluconate + H(+) [RHEA:12556]
  D-glucose 6-phosphate + NADP(+) = 6-phospho-D-glucono-1,5-lactone + NADPH + H(+) [RHEA:15841]
  D-glucose 6-phosphate + NAD(+) = 6-phospho-D-glucono-1,5-lactone + NADH + H(+) [RHEA:38215]
  2-deoxy-D-glucose 6-phosphate + NADP(+) = 2-deoxy-6-phospho-D-glucono-1,5-lactone + NADPH + H(+) [RHEA:62068]
  2-deoxy-D-glucose 6-phosphate + NAD(+) = 2-deoxy-6-phospho-D-glucono-1,5-lactone + NADH + H(+) [RHEA:62064]
  D-galactose 6-phosphate + NAD(+) = 6-phospho-D-galactono-1,5-lactone + NADH + H(+) [RHEA:62076]
  D-glucose 6-sulfate + NADP(+) = 6-sulfo-D-glucono-1,5-lactone + NADPH + H(+) [RHEA:62080]
  D-glucose + NADP(+) = D-glucono-1,5-lactone + NADPH + H(+) [RHEA:14405]
  D-galactose 6-phosphate + NADP(+) = 6-phospho-D-galactono-1,5-lactone + NADPH + H(+) [RHEA:62072]
  D-glucose + NAD(+) = D-glucono-1,5-lactone + NADH + H(+) [RHEA:14293]
  D-glucosamine 6-phosphate + NADP(+) = 2-amino-2-deoxy-6-phospho-D-glucono-1,5-lactone + NADPH + 2 H(+) [RHEA:62088]
Step 2 of 3: 6-phosphogluconolactonase (EC 3.1.1.31); glucose-6-phosphate dehydrogenase (NADP(+)) (EC 1.1.1.49); glucose-6-phosphate dehydrogenase [NAD(P)(+)] (EC 1.1.1.363); glucose 1-dehydrogenase [NAD(P)(+)] (EC 1.1.1.47). Genes: H6PD (A0A8C7ELW8)
  6-phospho-D-glucono-1,5-lactone + H2O = 6-phospho-D-gluconate + H(+) [RHEA:12556]
  D-glucose 6-phosphate + NADP(+) = 6-phospho-D-glucono-1,5-lactone + NADPH + H(+) [RHEA:15841]
  D-glucose 6-phosphate + NAD(+) = 6-phospho-D-glucono-1,5-lactone + NADH + H(+) [RHEA:38215]
  D-galactose 6-phosphate + NADP(+) = 6-phospho-D-galactono-1,5-lactone + NADPH + H(+) [RHEA:62072]
  D-glucose 6-sulfate + NADP(+) = 6-sulfo-D-glucono-1,5-lactone + NADPH + H(+) [RHEA:62080]
  D-glucose + NAD(+) = D-glucono-1,5-lactone + NADH + H(+) [RHEA:14293]
  D-glucose + NADP(+) = D-glucono-1,5-lactone + NADPH + H(+) [RHEA:14405]
  D-glucosamine 6-phosphate + NADP(+) = 2-amino-2-deoxy-6-phospho-D-glucono-1,5-lactone + NADPH + 2 H(+) [RHEA:62088]
  2-deoxy-D-glucose 6-phosphate + NADP(+) = 2-deoxy-6-phospho-D-glucono-1,5-lactone + NADPH + H(+) [RHEA:62068]
  D-galactose 6-phosphate + NAD(+) = 6-phospho-D-galactono-1,5-lactone + NADH + H(+) [RHEA:62076]
  2-deoxy-D-glucose 6-phosphate + NAD(+) = 2-deoxy-6-phospho-D-glucono-1,5-lactone + NADH + H(+) [RHEA:62064]
Step 2 of 3: 6-phosphogluconolactonase (EC 3.1.1.31); glucose-6-phosphate dehydrogenase (NADP(+)) (EC 1.1.1.49); glucose-6-phosphate dehydrogenase [NAD(P)(+)] (EC 1.1.1.363); glucose 1-dehydrogenase [NAD(P)(+)] (EC 1.1.1.47). Genes: H6PD (A0A8C7ELW6)
  6-phospho-D-glucono-1,5-lactone + H2O = 6-phospho-D-gluconate + H(+) [RHEA:12556]
  D-glucose 6-phosphate + NADP(+) = 6-phospho-D-glucono-1,5-lactone + NADPH + H(+) [RHEA:15841]
  D-glucose 6-phosphate + NAD(+) = 6-phospho-D-glucono-1,5-lactone + NADH + H(+) [RHEA:38215]
  D-glucose 6-sulfate + NADP(+) = 6-sulfo-D-glucono-1,5-lactone + NADPH + H(+) [RHEA:62080]
  D-glucosamine 6-phosphate + NADP(+) = 2-amino-2-deoxy-6-phospho-D-glucono-1,5-lactone + NADPH + 2 H(+) [RHEA:62088]
  D-glucose + NAD(+) = D-glucono-1,5-lactone + NADH + H(+) [RHEA:14293]
  D-galactose 6-phosphate + NADP(+) = 6-phospho-D-galactono-1,5-lactone + NADPH + H(+) [RHEA:62072]
  2-deoxy-D-glucose 6-phosphate + NADP(+) = 2-deoxy-6-phospho-D-glucono-1,5-lactone + NADPH + H(+) [RHEA:62068]
  2-deoxy-D-glucose 6-phosphate + NAD(+) = 2-deoxy-6-phospho-D-glucono-1,5-lactone + NADH + H(+) [RHEA:62064]
  D-galactose 6-phosphate + NAD(+) = 6-phospho-D-galactono-1,5-lactone + NADH + H(+) [RHEA:62076]
  D-glucose + NADP(+) = D-glucono-1,5-lactone + NADPH + H(+) [RHEA:14405]
Step 3 of 3: phosphogluconate dehydrogenase (NADP(+)-dependent, decarboxylating) (EC 1.1.1.44). Genes: F5H0L3 (U6DEG9), ENSNVIG00000007477.1 (A0A8C7AWS9)
  6-phospho-D-gluconate + NADP(+) = D-ribulose 5-phosphate + CO2 + NADPH [RHEA:10116]

Not placed at a step:
Other members. Genes: Q53R32 (U6CYM2)
